Organism: Physcomitrium patens
Source: MapMan bin assignment (MapMan store resource 542)

Genes assigned to this bin (1):
- pp3c11_11570v3.1

MapMan bin: Protein translocation > nucleus > nucleocytoplasmic transport > nuclear transport receptor activities > transport karyopherin (MOS14)
Identifier: 23.5.2.1.13
Parent bin: Protein translocation > nucleus > nucleocytoplasmic transport > nuclear transport receptor activities
